One subsystem of Gut microbiome atlas model msp_1010, a genome-scale metabolic model of unclassified Lachnospiraceae (metagenomic species pangenome msp_1010): 12 reactions.
The model file names no subsystems; reactions are grouped by the subsystem or pathway that their identifiers have in BiGG, VMH, KEGG or MetaCyc, so a group may be only a fragment of its pathway.

reaction | equation | compartment | EC | gene rule | PMID
rxn00735 | NADH + CO2 + 2-Oxobutyrate ⇌ NAD + D-erythro-3-Methylmalate | cytosol | 1.1.1.85 | - | -
rxn02751 | H2O + Citraconate ⇌ D-erythro-3-Methylmalate | cytosol | - | - | -
3-Carboxy-3-hydroxy-4-methylpentanoate 3-methyl-2-oxobutanoate-lyase | H2O + Acetyl-CoA + 3-Methyl-2-oxobutanoate → CoA + H+ + 2-Isopropylmalate | cytosol | 2.3.3.13, 4.1.3.12 | - | -
2-Isopropylmalate hydro-lyase | 2-Isopropylmalate ⇌ H2O + 2-Isopropylmaleate | cytosol | 4.2.1.33 | - | -
3-Isopropylmalate hydro-lyase | 3-Isopropylmalate ⇌ H2O + 2-Isopropylmaleate | cytosol | 4.2.1.33 | - | -
(R)-2-Methylmalate hydro-lyase | D-Citramalate ⇌ H2O + Citraconate | cytosol | 4.2.1.35 | - | -
3-Isopropylmalate:NAD+ oxidoreductase | NAD + 3-Isopropylmalate ⇌ NADH + H+ + 2-isopropyl-3-oxosuccinate | cytosol | 1.1.1.85 | - | -
(R)-2,3-Dihydroxy-3-methylbutanoate:NADP+ oxidoreductase | NADPH + H+ + 2-Oxo-3-hydroxyisovalerate → NADP + 2,3-Dihydroxy-isovalerate | cytosol | 1.1.1.86 | - | -
2-aceto-2-hydroxybutanoate synthase | Pyruvate + H+ + 2-Oxobutyrate → CO2 + 2-Aceto-2-hydroxybutanoate | cytosol | 4.1.3.18 | - | -
(S)-2-Aceto-2-hydroxybutanoate:NADP+ oxidoreductase (isomerizing) | 2-Aceto-2-hydroxybutanoate ⇌ (R)-3-Hydroxy-3-methyl-2-oxopentanoate | cytosol | 1.1.1.86, 5.4.99.3 | - | -
(R)-2,3-Dihydroxy-3-methylpentanoate:NADP+ oxidoreductase | NADPH + H+ + (R)-3-Hydroxy-3-methyl-2-oxopentanoate → NADP + 2,3-Dihydroxy-3-methylvalerate | cytosol | 1.1.1.86 | - | -
(R)-2,3-Dihydroxy-3-methylpentanoate hydro-lyase | 2,3-Dihydroxy-3-methylvalerate → H2O + 3MOP | cytosol | 4.2.1.9 | - | -

Subsystem: Valine, leucine and isoleucine biosynthesis